Cholesterol biosynthesis III (via desmosterol)

Organism: Digitaria exilis
Source: Plant Reactome R-DEX-1119439; GO: obsolete cholesterol biosynthetic process via desmosterol (GO:0033489)

Inferred computationally, by protein orthology, from the curated rice pathway; names of forms and residue numbers follow that pathway's proteins.

Parent pathway: Fatty acid and lipid metabolism

Steps, following the curated links (steps without a link are placed after those that make their inputs):

1. 4,4-dimethyl-5alpha-cholesta-8,24-dien-3-beta-ol+NAD(P)H+O2->4alpha-hydroxymethyl-4beta-methyl-5alpha-cholesta-8,24-dien-3beta-ol+NAD(P)++H2O
Inputs: 4,4-dimethyl-5alpha-cholesta-8,24-dien-3-beta-ol + NAD(P)H + O2
Outputs: 4alpha-hydroxymethyl-4beta-methyl-5alpha-cholesta-8,24-dien-3beta-ol + NAD(P)+ + H2O
Takes place in: cytosol
Where:
  NAD(P)H = any of NADH, NADPH
  NAD(P)+ = any of NAD+, NADP+
Next: step 2

2. 4alpha-hydroxymethyl-4beta-methyl-5alpha-cholesta-8,24-dien-3beta-ol+NAD(P)H+O2->4alpha-formyl-4beta-methyl-5alpha-cholesta-8,24-dien-3beta-ol+NAD(P)++H2O
Inputs: 4alpha-hydroxymethyl-4beta-methyl-5alpha-cholesta-8,24-dien-3beta-ol + O2 + NAD(P)H
Outputs: 4alpha-formyl-4beta-methyl-5alpha-cholesta-8,24-dien-3beta-ol + NAD(P)+ + 2 H2O
Takes place in: cytosol
Next: step 3

3. 4alpha-formyl-4beta-methyl-5alpha-cholesta-8,24-dien-3beta-ol+NAD(P)H+O2->4alpha-carboxy-4beta-methyl-5alpha-cholesta-8,24-dien-3beta-ol+NAD(P)++H2O
Inputs: 4alpha-formyl-4beta-methyl-5alpha-cholesta-8,24-dien-3beta-ol + NAD(P)H + O2
Outputs: 4alpha-carboxy-4beta-methyl-5alpha-cholesta-8,24-dien-3beta-ol + NAD(P)+ + H2O
Takes place in: cytosol
Catalyst: Homologues of fatty acid hydroxylase (LOC_OS11G48020.1), C-4 methylsterol oxidase activity (EC 1.14.18.9)
Where:
  Homologues of fatty acid hydroxylase (LOC_OS11G48020.1) = any of Dexi8B01G0000710, Dexi3A01G0000740, Dexi5A01G0020150, Dexi5B01G0020280

4. 4-alpha-methyl zymosterol+NAD(P)H+O2->4alpha-hydroxymethyl-5alpha-cholesta-8,24-dien-3beta-ol+NAD(P)++H2O
Inputs: 4-alpha-methyl zymosterol + NAD(P)H + O2
Outputs: 4alpha-hydroxymethyl-5alpha-cholesta-8,24-dien-3beta-ol + NAD(P)+ + H2O
Takes place in: cytosol
Next: step 5

5. 4alpha-hydroxymethyl-5alpha-cholesta-8,24-dien-3beta-ol+NAD(P)H+O2->4alpha-formyl-5alpha-cholesta-8,24-dien-3beta-ol+NAD(P)++H2O
Inputs: 4alpha-hydroxymethyl-5alpha-cholesta-8,24-dien-3beta-ol + NAD(P)H + O2
Outputs: 4alpha-formyl-5alpha-cholesta-8,24-dien-3beta-ol + NAD(P)+ + 2 H2O
Takes place in: cytosol
Next: step 6

6. 4alpha-formyl-5alpha-cholesta-8,24-dien-3beta-ol+NAD(P)H+O2->4alpha-carboxy-5alpha-cholesta-8,24-dien-3beta-ol+NAD(P)++H2O
Inputs: 4alpha-formyl-5alpha-cholesta-8,24-dien-3beta-ol + NAD(P)H + O2
Outputs: 4alpha-carboxy-5alpha-cholesta-8,24-dien-3beta-ol + NAD(P)+ + H2O
Takes place in: cytosol

7. Farnesyl-diphosphate farnesyltransferase
Inputs: FAPP
Outputs: PPi + PSQPP
Takes place in: cytosol
Catalyst: Homologues of squalene synthetase (LOC_OS03G59040.1), obsolete farnesyl-diphosphate farnesyltransferase activity (EC 2.5.1.21)
Where:
  FAPP = 2-trans,6-trans-farnesyl diphosphate(3-)
  PSQPP = presqualene diphosphate
  Homologues of squalene synthetase (LOC_OS03G59040.1) = any of Dexi9A01G0004570, Dexi9B01G0004340
Next: step 8

8. presqualene diphosphate+NAD(P)H->squalene+NAD(P)++diphosphate
Inputs: PSQPP + NAD(P)H
Outputs: SQNE + NAD(P)+ + PPi
Takes place in: cytosol
Catalyst: Homologues of squalene synthetase (LOC_OS03G59040.1), obsolete farnesyl-diphosphate farnesyltransferase activity (EC 2.5.1.21)
Where:
  SQNE = squalene

9. zymosterol->5alpha-cholesta-7,24-dien-3beta-ol
Inputs: ZSOL
Outputs: 5alpha-cholesta-7,24-dien-3beta-ol
Takes place in: cytosol
Catalyst: Homologues of 3-beta-hydroxysteroid-Delta-isomerase (LOC_OS01G01369.1), cholestenol delta-isomerase activity (EC 5.3.3.5)
Where:
  ZSOL = zymosterol
  Homologues of 3-beta-hydroxysteroid-Delta-isomerase (LOC_OS01G01369.1) = any of Dexi5A01G0010270, Dexi5B01G0010600

Participating genes (8): Dexi3A01G0000740, Dexi5A01G0010270, Dexi5A01G0020150, Dexi5B01G0010600, Dexi5B01G0020280, Dexi8B01G0000710, Dexi9A01G0004570, Dexi9B01G0004340